Organism: Candidatus Nitrosocaldus islandicus, genome GCF_002906215.1 (Nitrososphaerota); 12 of 21 orthologous groups of one pathway present.

- SUI1, Translation initiation factor 1 (eIF-1/SUI1) (COG0023): CRG89_RS05390 (WP_103287282.1, 101 aa)
- Efp, Translation elongation factor P (EF-P)/translation initiation factor 5A (eIF-5A) (COG0231): CRG89_RS08980 (WP_197706571.1, 40 aa)
- InfA, Translation initiation factor IF-1 (COG0361): CRG89_RS03860 (WP_103287020.1, 103 aa)
- FusA, Translation elongation factor EF-G, a GTPase (COG0480): CRG89_RS03150 (WP_269459694.1, 705 aa)
- InfB, Translation initiation factor IF-2, a GTPase (COG0532): CRG89_RS06330 (WP_103287445.1, 592 aa)
- SUI2, Translation initiation factor 2, alpha subunit (eIF-2alpha) (COG1093): CRG89_RS01450 (WP_103286601.1, 268 aa)
- eRF1, Peptide chain release factor 1 (eRF1) (COG1503): CRG89_RS03675 (WP_103286994.1, 415 aa)
- GCD7, Translation initiation factor 2, beta subunit (eIF-2beta)/eIF-5 N-terminal domain (COG1601): CRG89_RS03870 (WP_103287022.1, 140 aa)
- TIF6, Translation initiation factor 6 (eIF-6) (COG1976): CRG89_RS07385 (WP_158648776.1, 219 aa)
- EFB1, Translation elongation factor EF-1beta (COG2092): CRG89_RS06595 (WP_103287490.1, 92 aa)
- TEF1, Translation elongation factor EF-1alpha (GTPase) (COG5256): CRG89_RS05280 (WP_103287264.1, 443 aa)
- GCD11, Translation initiation factor 2, gamma subunit (eIF-2gamma, GTPase) (COG5257): CRG89_RS01470 (WP_103287866.1, 426 aa)
Not found in this genome: TufA (COG0050), Pth (COG0193), PrfA (COG0216), Tsf (COG0264), InfC (COG0290), GCD2 (COG1184), PrfB (COG1186), SelB (COG3276), PrfC (COG4108)

Pathway or system: Translation factors.
